MapMan bin: Carbohydrate metabolism > oligosaccharide metabolism > galactinol-sucrose galactosyltransferase
Species: Carpinus fangiana
Database: MapMan bin assignment (PLAZA 5.0)
Identifier: 3.4.5
Parent bin: Carbohydrate metabolism > oligosaccharide metabolism

Genes assigned to this bin (1):
- Cfa003422
